Pathway: Fluorobenzoate degradation - Saccharolobus shibatae
KEGG pathway sshi00364
Organism: Saccharolobus shibatae (Prokaryotes > Archaea > Thermoproteota > Saccharolobus)
The steps and any description are KEGG's general ones. This genome's genes are matched to them by orthology.
Class: Metabolism > Xenobiotics biodegradation and metabolism

Reactions:
  2-Bromomaleylacetate => 2-Maleylacetate. 2-Bromomaleylacetate + NADH + H+ <=> 2-Maleylacetate + NAD+ + Bromide (R07781, EC 1.3.1.32). Catalysed by maleylacetate reductase: J5U23_01277, J5U23_01797.
  2-Fluorobenzoate => 2-Fluorocyclohexadiene-cis,cis-1,2-diol-1-carboxylate. 2-Fluorobenzoate + NADH + H+ + Oxygen <=> 2-Fluorocyclohexadiene-cis,cis-1,2-diol-1-carboxylate + NAD+ (R08100, EC 1.14.12.10). Catalysed by benzoate/toluate 1,2-dioxygenase subunit alpha: J5U23_01786, J5U23_01796; benzoate/toluate 1,2-dioxygenase subunit beta: J5U23_01789.
  2-Fluorobenzoate => 6-Fluorocyclohexadiene-cis,cis-1,2-diol-1-carboxylate. 2-Fluorobenzoate + NADH + H+ + Oxygen <=> 6-Fluorocyclohexadiene-cis,cis-1,2-diol-1-carboxylate + NAD+ (R08101, EC 1.14.12.10). Catalysed by benzoate/toluate 1,2-dioxygenase subunit alpha: J5U23_01786, J5U23_01796; benzoate/toluate 1,2-dioxygenase subunit beta: J5U23_01789.
  5-Fluoromuconolactone => 2-Maleylacetate. 5-Fluoromuconolactone + H2O <=> 2-Maleylacetate + Hydrofluoric acid (R08120, EC 3.1.1.45). Catalysed by carboxymethylenebutenolidase: J5U23_02237.
  4-Fluoromuconolactone => 2-Maleylacetate. 4-Fluoromuconolactone + H2O <=> 2-Maleylacetate + Hydrofluoric acid (R08121, EC 3.1.1.45). Catalysed by carboxymethylenebutenolidase: J5U23_02237.
  3-Fluorobenzoate => 3-Fluorocyclohexadiene-cis,cis-1,2-diol-1-carboxylate. 3-Fluorobenzoate + NADH + Oxygen + H+ <=> 3-Fluorocyclohexadiene-cis,cis-1,2-diol-1-carboxylate + NAD+ (R08108, EC 1.14.12.10). Catalysed by benzoate/toluate 1,2-dioxygenase subunit alpha: J5U23_01786, J5U23_01796; benzoate/toluate 1,2-dioxygenase subunit beta: J5U23_01789.
  3-Fluorobenzoate => 5-Fluorocyclohexadiene-cis,cis-1,2-diol-1-carboxylate. 3-Fluorobenzoate + NADH + H+ + Oxygen <=> 5-Fluorocyclohexadiene-cis,cis-1,2-diol-1-carboxylate + NAD+ (R08109, EC 1.14.12.10). Catalysed by benzoate/toluate 1,2-dioxygenase subunit alpha: J5U23_01786, J5U23_01796; benzoate/toluate 1,2-dioxygenase subunit beta: J5U23_01789.
  4-Fluorobenzoate => 4-Fluorocyclohexadiene-cis,cis-1,2-diol-1-carboxylate. 4-Fluorobenzoate + NADH + H+ + Oxygen <=> 4-Fluorocyclohexadiene-cis,cis-1,2-diol-1-carboxylate + NAD+ (R08110, EC 1.14.12.10). Catalysed by benzoate/toluate 1,2-dioxygenase subunit alpha: J5U23_01786, J5U23_01796; benzoate/toluate 1,2-dioxygenase subunit beta: J5U23_01789.
